Transport, extracellular in Merdibacter massiliensis Marseille P3254
Subsystem of AGORA2 Merdibacter massiliensis Marseille P3254, a genome-scale metabolic model of Merdibacter massiliensis Marseille P3254, version 2.01. It holds 105 reactions and 86 genes.
Reactions are grouped by the subsystem they have in other AGORA2 strains.

- 1,2-Diacyl-sn-glycerol (dioctadecanoyl, n-C18:0) [extracellular] => 1,2-Diacyl-sn-glycerol (dioctadecanoyl, n-C18:0) [cytoplasm]. 1,2 diacylglycerol transport (extracellular to cytoplasm, n-C18:0), no gene assigned.
- 4-hydroxybenzoate [extracellular] + proton [extracellular] <=> 4-hydroxybenzoate [cytoplasm] + proton [cytoplasm]. 4-Hydroxybenzoate transport via proton symport, no gene assigned.
- N-acetyl-D-glucosamine [extracellular] + Phosphoenolpyruvate [cytoplasm] => N-acetyl-D-glucosamine 6-phosphate(2-) [cytoplasm] + Pyruvate [cytoplasm]. N-Acetyl-D-glucosamine transport via PEP:Pyr PTS (EC 2.7.1.69), encoded by BQ9859_RS11200 and unknown genes.
- Acetate [extracellular] <=> Acetate [cytoplasm]. acetate transporter, no gene assigned.
- L-alanyl-L-aspartate [extracellular] + ATP [cytoplasm] + Water [cytoplasm] => ADP [cytoplasm] + L-alanyl-L-aspartate [cytoplasm] + proton [cytoplasm] + hydrogenphosphate [cytoplasm]. L-alanyl-L-aspartate transport via ABC system, encoded by BQ9859_RS01955 or BQ9859_RS01945 or BQ9859_RS01950 or BQ9859_RS01960.
- L-alanyl-L-glutamine [extracellular] + ATP [cytoplasm] + Water [cytoplasm] => ADP [cytoplasm] + L-alanyl-L-glutamine [cytoplasm] + proton [cytoplasm] + hydrogenphosphate [cytoplasm]. L-alanyl-L-glutamine transport via ABC system, encoded by BQ9859_RS01955 or BQ9859_RS01945 or BQ9859_RS01950 or BQ9859_RS01960.
- L-alanyl-L-glutamate [extracellular] + ATP [cytoplasm] + Water [cytoplasm] => ADP [cytoplasm] + L-alanyl-L-glutamate [cytoplasm] + proton [cytoplasm] + hydrogenphosphate [cytoplasm]. L-alanyl-L-glutamate transport via ABC system, encoded by BQ9859_RS01955 or BQ9859_RS01945 or BQ9859_RS01950 or BQ9859_RS01960.
- L-alanylglycine [extracellular] + ATP [cytoplasm] + Water [cytoplasm] => ADP [cytoplasm] + L-alanylglycine [cytoplasm] + proton [cytoplasm] + hydrogenphosphate [cytoplasm]. L-alanylglycine transport via ABC system, encoded by BQ9859_RS01955 or BQ9859_RS01945 or BQ9859_RS01950 or BQ9859_RS01960.
- L-alanyl-L-histidine [extracellular] + ATP [cytoplasm] + Water [cytoplasm] => ADP [cytoplasm] + L-alanyl-L-histidine [cytoplasm] + proton [cytoplasm] + hydrogenphosphate [cytoplasm]. L-alanyl-L-histidine transport via ABC system, encoded by BQ9859_RS01955 or BQ9859_RS01945 or BQ9859_RS01950 or BQ9859_RS01960.
- L-alanyl-L-leucine [extracellular] + ATP [cytoplasm] + Water [cytoplasm] => ADP [cytoplasm] + L-alanyl-L-leucine [cytoplasm] + proton [cytoplasm] + hydrogenphosphate [cytoplasm]. L-alanyl-L-leucine transport via ABC system, encoded by BQ9859_RS01955 or BQ9859_RS01945 or BQ9859_RS01950 or BQ9859_RS01960.
- L-alanyl-L-threonine [extracellular] + ATP [cytoplasm] + Water [cytoplasm] => ADP [cytoplasm] + L-alanyl-L-threonine [cytoplasm] + proton [cytoplasm] + hydrogenphosphate [cytoplasm]. L-alanyl-L-threonine transport via ABC system, encoded by BQ9859_RS01955 or BQ9859_RS01945 or BQ9859_RS01950 or BQ9859_RS01960.
- L-alanine [extracellular] + Sodium [extracellular] <=> L-alanine [cytoplasm] + Sodium [cytoplasm]. Alanine-Sodium symporter, encoded by BQ9859_RS10055.
- Arbutin [extracellular] + Phosphoenolpyruvate [cytoplasm] => Arbutin 6-phosphate [cytoplasm] + Pyruvate [cytoplasm]. arbutin transport via PEP:Pyr PTS, encoded by BQ9859_RS11200 and (BQ9859_RS06125 or BQ9859_RS04205 or BQ9859_RS06115 or BQ9859_RS01235 or BQ9859_RS01720) and (BQ9859_RS01720 or BQ9859_RS01235 or BQ9859_RS04205 or BQ9859_RS06115 or BQ9859_RS06125) and unknown gene and (BQ9859_RS01720 or BQ9859_RS01235 or BQ9859_RS06115 or BQ9859_RS04205 or BQ9859_RS06125).
- arsenite [extracellular] <=> arsenite [cytoplasm]. arsenite transport via diffusion, encoded by BQ9859_RS11625.
- arsenate [extracellular] <=> arsenate [cytoplasm]. Arsenate transport via permease, encoded by BQ9859_RS11625.
- ATP [cytoplasm] + Biotin [extracellular] + Water [cytoplasm] => ADP [cytoplasm] + Biotin [cytoplasm] + proton [cytoplasm] + hydrogenphosphate [cytoplasm]. Biotin transport via ABC system, encoded by BQ9859_RS08825.
- calcium(2+) [extracellular] + proton [cytoplasm] => calcium(2+) [cytoplasm] + proton [extracellular]. Calcium transport via proton antiport, irreversible, no gene assigned.
- ATP [cytoplasm] + Cadmium [cytoplasm] + Water [cytoplasm] => ADP [cytoplasm] + Cadmium [extracellular] + proton [cytoplasm] + hydrogenphosphate [cytoplasm]. cadmium transport out via ABC system (EC 3.6.3.3, 3.6.3.46), encoded by BQ9859_RS09675 or BQ9859_RS09055 or BQ9859_RS09600 or BQ9859_RS09680.
- cellobiose [extracellular] + Phosphoenolpyruvate [cytoplasm] => 6-Phospho-beta-D-glucosyl-(1,4)-D-glucose [cytoplasm] + Pyruvate [cytoplasm]. cellobiose transport via PEPPyr PTS, encoded by ((BQ9859_RS06595 or BQ9859_RS06160 or BQ9859_RS03420 or BQ9859_RS11530) and (BQ9859_RS11515 or BQ9859_RS03415)) or BQ9859_RS11525 or BQ9859_RS06585 or BQ9859_RS06155.
- ATP [cytoplasm] + L-cysteinylglycine [extracellular] + Water [cytoplasm] => ADP [cytoplasm] + L-cysteinylglycine [cytoplasm] + proton [cytoplasm] + hydrogenphosphate [cytoplasm]. L-cysteinylglycine transport via ABC system, encoded by BQ9859_RS01955 or BQ9859_RS01945 or BQ9859_RS01950 or BQ9859_RS01960.
- Carbon dioxide [extracellular] <=> Carbon dioxide [cytoplasm]. CO2 Transporter via Diffusion, no gene assigned.
- Co2+ [cytoplasm] <=> Co2+ [extracellular]. cobalt transport in/out via permease (no H+), encoded by BQ9859_RS11675.
- chromate [cytoplasm] + proton [extracellular] <=> chromate [extracellular] + proton [cytoplasm]. chromate transport out via proton antiport, encoded by BQ9859_RS06180 or BQ9859_RS07420 or BQ9859_RS06185 or BQ9859_RS07425.
- meso-2,6-Diaminoheptanedioate [extracellular] + ATP [cytoplasm] + Water [cytoplasm] => meso-2,6-Diaminoheptanedioate [cytoplasm] + ADP [cytoplasm] + proton [cytoplasm] + hydrogenphosphate [cytoplasm]. M-diaminopimelic acid ABC transport, no gene assigned.
- Dephospho-CoA [extracellular] + 2 proton [extracellular] <=> Dephospho-CoA [cytoplasm] + 2 proton [cytoplasm]. dpcoa[c] transporter, no gene assigned.
- ATP [cytoplasm] + Fe2+ [extracellular] + Water [cytoplasm] => ADP [cytoplasm] + Fe2+ [cytoplasm] + proton [cytoplasm] + hydrogenphosphate [cytoplasm]. iron (II) transport via ABC system, encoded by BQ9859_RS07955 or BQ9859_RS08185 or BQ9859_RS03485.
- ATP [cytoplasm] + Fe3+ [extracellular] + Water [cytoplasm] => ADP [cytoplasm] + Fe3+ [cytoplasm] + proton [cytoplasm] + hydrogenphosphate [cytoplasm]. iron (III) transport via ABC system (EC 3.6.3.30), no gene assigned.
- Folate [extracellular] + proton [extracellular] <=> Folate [cytoplasm] + proton [cytoplasm]. Folate Transport via Proton Symport, no gene assigned.
- Formate [extracellular] <=> Formate [cytoplasm]. formate transport via diffusion, no gene assigned.
- D-Fructose [extracellular] + Phosphoenolpyruvate [cytoplasm] => D-Fructose 1-phosphate [cytoplasm] + Pyruvate [cytoplasm]. D-fructose transport via PEP:Pyr PTS, encoded by BQ9859_RS11200 and (BQ9859_RS03650 or BQ9859_RS03655) and unknown gene and (BQ9859_RS03660 or BQ9859_RS03655) and (BQ9859_RS03655 or BQ9859_RS03650).
- galactitol [extracellular] + Phosphoenolpyruvate [cytoplasm] => Galactitol 1-phosphate [cytoplasm] + Pyruvate [cytoplasm]. Galactitol transport via PEP:Pyr PTS, encoded by unknown gene and BQ9859_RS11200 and unknown genes.
- ATP [cytoplasm] + D-Galactose [extracellular] + Water [cytoplasm] => ADP [cytoplasm] + D-Galactose [cytoplasm] + proton [cytoplasm] + hydrogenphosphate [cytoplasm]. D-galactose transport via ABC system (EC 3.6.3.17), no gene assigned.
- D-Glucosamine [extracellular] + Phosphoenolpyruvate [cytoplasm] => D-Glucosamine 6-phosphate [cytoplasm] + Pyruvate [cytoplasm]. D-glucosamine transport via PEP:Pyr PTS, encoded by unknown gene and BQ9859_RS11200.
- ATP [cytoplasm] + D-glucose [extracellular] + Water [cytoplasm] => ADP [cytoplasm] + D-glucose [cytoplasm] + proton [cytoplasm] + hydrogenphosphate [cytoplasm]. D-glucose transport via ABC system (EC 3.6.3.17), no gene assigned.
- D-glucose [extracellular] + Phosphoenolpyruvate [cytoplasm] => D-Glucose 6-phosphate [cytoplasm] + Pyruvate [cytoplasm]. D-glucose transport via PEP:Pyr PTS, encoded by unknown genes and BQ9859_RS11200 and unknown gene) or ((BQ9859_RS07550 or BQ9859_RS07465 or BQ9859_RS01650 or BQ9859_RS07820) and (BQ9859_RS01650 or BQ9859_RS07820 or BQ9859_RS07550 or BQ9859_RS07465)).
- ATP [cytoplasm] + Glycyl-L-asparagine [extracellular] + Water [cytoplasm] => ADP [cytoplasm] + Glycyl-L-asparagine [cytoplasm] + proton [cytoplasm] + hydrogenphosphate [cytoplasm]. Glycyl-L-asparagine transport via ABC system, encoded by BQ9859_RS01955 or BQ9859_RS01945 or BQ9859_RS01950 or BQ9859_RS01960.
- ATP [cytoplasm] + Glycyl-L-aspartate [extracellular] + Water [cytoplasm] => ADP [cytoplasm] + Glycyl-L-aspartate [cytoplasm] + proton [cytoplasm] + hydrogenphosphate [cytoplasm]. Glycyl-L-aspartate transport via ABC system, encoded by BQ9859_RS01955 or BQ9859_RS01945 or BQ9859_RS01950 or BQ9859_RS01960.
- ATP [cytoplasm] + Glycerol 3-phosphate [extracellular] + Water [cytoplasm] => ADP [cytoplasm] + Glycerol 3-phosphate [cytoplasm] + proton [cytoplasm] + hydrogenphosphate [cytoplasm]. sn-Glycerol 3-phosphate transport via ABC system (EC 3.6.3.20), encoded by BQ9859_RS10290.
- ATP [cytoplasm] + Gly-Cys [extracellular] + Water [cytoplasm] => ADP [cytoplasm] + Gly-Cys [cytoplasm] + proton [cytoplasm] + hydrogenphosphate [cytoplasm]. Gly-Cys ABC transporter, encoded by BQ9859_RS01955 or BQ9859_RS01945 or BQ9859_RS01950 or BQ9859_RS01960.
- Glycerol [cytoplasm] <=> Glycerol [extracellular]. Glycerol Transport via Channel, no gene assigned.
- ATP [cytoplasm] + Glycyl-L-glutamine [extracellular] + Water [cytoplasm] => ADP [cytoplasm] + Glycyl-L-glutamine [cytoplasm] + proton [cytoplasm] + hydrogenphosphate [cytoplasm]. Glycyl-L-glutamine transport via ABC system, encoded by BQ9859_RS01955 or BQ9859_RS01945 or BQ9859_RS01950 or BQ9859_RS01960.
- ATP [cytoplasm] + Glycyl-L-glutamate [extracellular] + Water [cytoplasm] => ADP [cytoplasm] + Glycyl-L-glutamate [cytoplasm] + proton [cytoplasm] + hydrogenphosphate [cytoplasm]. Glycyl-L-glutamate transport via ABC system, encoded by BQ9859_RS01955 or BQ9859_RS01945 or BQ9859_RS01950 or BQ9859_RS01960.
- Glycylleucine [extracellular] + proton [extracellular] => Glycylleucine [cytoplasm] + proton [cytoplasm]. Transport of Glycylleucine by the Apical Pept1 Amino Acid Transporters, encoded by BQ9859_RS01955 or BQ9859_RS01945 or BQ9859_RS01950 or BQ9859_RS01960.
- ATP [cytoplasm] + Glycyl-L-methionine [extracellular] + Water [cytoplasm] => ADP [cytoplasm] + Glycyl-L-methionine [cytoplasm] + proton [cytoplasm] + hydrogenphosphate [cytoplasm]. Glycyl-L-methionine transport via ABC system, encoded by BQ9859_RS01955 or BQ9859_RS01945 or BQ9859_RS01950 or BQ9859_RS01960.
- ATP [cytoplasm] + Glycylphenylalanine [extracellular] + Water [cytoplasm] => ADP [cytoplasm] + Glycylphenylalanine [cytoplasm] + proton [cytoplasm] + hydrogenphosphate [cytoplasm]. Glycyl-L-phenylalanine transport via ABC system, encoded by BQ9859_RS01955 or BQ9859_RS01945 or BQ9859_RS01950 or BQ9859_RS01960.
- ATP [cytoplasm] + Glycylproline [extracellular] + Water [cytoplasm] => ADP [cytoplasm] + Glycylproline [cytoplasm] + proton [cytoplasm] + hydrogenphosphate [cytoplasm]. Glycyl-L-proline transport via ABC system, encoded by BQ9859_RS01955 or BQ9859_RS01945 or BQ9859_RS01950 or BQ9859_RS01960.
- ATP [cytoplasm] + Glycyl-L-tyrosine [extracellular] + Water [cytoplasm] => ADP [cytoplasm] + Glycyl-L-tyrosine [cytoplasm] + proton [cytoplasm] + hydrogenphosphate [cytoplasm]. Glycyl-L-tyrosine transport via ABC system, encoded by BQ9859_RS01955 or BQ9859_RS01945 or BQ9859_RS01950 or BQ9859_RS01960.
- Water [extracellular] <=> Water [cytoplasm]. H2O Transport via Diffusion, no gene assigned.
- ATP [cytoplasm] + Water [cytoplasm] + Protoheme [extracellular] => ADP [cytoplasm] + proton [cytoplasm] + Protoheme [cytoplasm] + hydrogenphosphate [cytoplasm]. Heme transport via ABC system (EC 3.6.3.41), no gene assigned.
- ATP [cytoplasm] + Water [cytoplasm] + Hg2+ [cytoplasm] => ADP [cytoplasm] + proton [cytoplasm] + Hg2+ [extracellular] + hydrogenphosphate [cytoplasm]. Mercury (Hg+2) ABC transporter, encoded by BQ9859_RS09055 or BQ9859_RS09675 or BQ9859_RS09680 or BQ9859_RS09600.
- Hypoxanthine [extracellular] <=> Hypoxanthine [cytoplasm]. Hypoxanthine Transport, encoded by BQ9859_RS11620.
- ATP [cytoplasm] + Water [cytoplasm] + L-isoleucine [extracellular] => ADP [cytoplasm] + proton [cytoplasm] + L-isoleucine [cytoplasm] + hydrogenphosphate [cytoplasm]. L-isoleucine transport via ABC system, encoded by BQ9859_RS01930 or BQ9859_RS01910 or BQ9859_RS01920 or BQ9859_RS01925 or BQ9859_RS01915.
- proton [extracellular] + L-isoleucine [extracellular] <=> proton [cytoplasm] + L-isoleucine [cytoplasm]. L-isoleucine reversible transport via proton symport, encoded by BQ9859_RS11715.
- ATP [cytoplasm] + Water [cytoplasm] + Lactose [extracellular] => ADP [cytoplasm] + proton [cytoplasm] + Lactose [cytoplasm] + hydrogenphosphate [cytoplasm]. lactose transport via ABC system (import), no gene assigned.
- ATP [cytoplasm] + Water [cytoplasm] + L-leucine [extracellular] => ADP [cytoplasm] + proton [cytoplasm] + L-leucine [cytoplasm] + hydrogenphosphate [cytoplasm]. L-leucine transport via ABC system, encoded by BQ9859_RS01930 or BQ9859_RS01910 or BQ9859_RS01920 or BQ9859_RS01925 or BQ9859_RS01915.
- proton [extracellular] + L-leucine [extracellular] <=> proton [cytoplasm] + L-leucine [cytoplasm]. L-leucine reversible transport via proton symport, encoded by BQ9859_RS11715.
- proton [extracellular] + L-lactate [extracellular] <=> proton [cytoplasm] + L-lactate [cytoplasm]. L-Lactate Reversible Transport via Proton Symport, encoded by BQ9859_RS12130.
- ATP [cytoplasm] + Water [cytoplasm] + Maltose [extracellular] => ADP [cytoplasm] + proton [cytoplasm] + Maltose [cytoplasm] + hydrogenphosphate [cytoplasm]. maltose transport via ABC system (EC 3.6.3.19), no gene assigned.
- Maltose [extracellular] + Phosphoenolpyruvate [cytoplasm] => Maltose 6-phosphate [cytoplasm] + Pyruvate [cytoplasm]. maltose transport via PEP:Pyr PTS, encoded by (BQ9859_RS07465 or BQ9859_RS07550 or BQ9859_RS01650 or BQ9859_RS07820) and BQ9859_RS11200 and (BQ9859_RS07550 or BQ9859_RS07465 or BQ9859_RS07820 or BQ9859_RS01650) and unknown gene.
- ATP [cytoplasm] + Water [cytoplasm] + D-Mannose [extracellular] => ADP [cytoplasm] + proton [cytoplasm] + D-Mannose [cytoplasm] + hydrogenphosphate [cytoplasm]. mannose transport via ABC transporter, no gene assigned.
- D-Mannose [extracellular] + Phosphoenolpyruvate [cytoplasm] => D-Mannose 6-phosphate [cytoplasm] + Pyruvate [cytoplasm]. D-mannose transport via PEP:Pyr PTS, encoded by BQ9859_RS11395 or BQ9859_RS10210 or BQ9859_RS08700 or ((BQ9859_RS10220 or BQ9859_RS03560 or BQ9859_RS11855 or BQ9859_RS08725 or BQ9859_RS10195 or BQ9859_RS10185) and unknown gene and BQ9859_RS11200 and (BQ9859_RS08715 or BQ9859_RS10185 or BQ9859_RS10220 or BQ9859_RS11855) and (BQ9859_RS12180 or BQ9859_RS08705)).
- ATP [cytoplasm] + Water [cytoplasm] + L-methionyl-L-alanine [extracellular] => ADP [cytoplasm] + proton [cytoplasm] + L-methionyl-L-alanine [cytoplasm] + hydrogenphosphate [cytoplasm]. L-methionyl-L-alanine transport via ABC system, encoded by BQ9859_RS01955 or BQ9859_RS01945 or BQ9859_RS01950 or BQ9859_RS01960.
- ATP [cytoplasm] + Water [cytoplasm] + D-Methionine [extracellular] => ADP [cytoplasm] + proton [cytoplasm] + D-Methionine [cytoplasm] + hydrogenphosphate [cytoplasm]. D-methionine transport via ABC system, encoded by BQ9859_RS10470 and BQ9859_RS10465 and unknown gene.
- ATP [cytoplasm] + Water [cytoplasm] + L-Methionine Sulfoxide [extracellular] => ADP [cytoplasm] + proton [cytoplasm] + L-Methionine Sulfoxide [cytoplasm] + hydrogenphosphate [cytoplasm]. L-methionine S-oxide transport via ABC system, encoded by BQ9859_RS10465 and unknown gene and BQ9859_RS10470.
- ATP [cytoplasm] + Water [cytoplasm] + L-methionine-R-sulfoxide [extracellular] => ADP [cytoplasm] + proton [cytoplasm] + L-methionine-R-sulfoxide [cytoplasm] + hydrogenphosphate [cytoplasm]. L-methionine R-oxide transport via ABC system, encoded by BQ9859_RS10470 and unknown gene and BQ9859_RS10465.
- ATP [cytoplasm] + Water [cytoplasm] + L-methionine [extracellular] => ADP [cytoplasm] + proton [cytoplasm] + L-methionine [cytoplasm] + hydrogenphosphate [cytoplasm]. L-methionine transport via ABC system, encoded by BQ9859_RS10470 and BQ9859_RS10465 and unknown gene.
- Menaquinone 7 [extracellular] => Menaquinone 7 [cytoplasm]. Menaquinone secretion (menaquinone 7), no gene assigned.
- D-Mannitol [extracellular] + Phosphoenolpyruvate [cytoplasm] => D-Mannitol 1-phosphate [cytoplasm] + Pyruvate [cytoplasm]. mannitol transport via PEP:Pyr PTS, encoded by unknown genes and BQ9859_RS11200 and unknown gene.
- proton [extracellular] + Mn2+ [extracellular] => proton [cytoplasm] + Mn2+ [cytoplasm]. manganese transport in via proton symport, no gene assigned.
- Ammonium [extracellular] <=> Ammonium [cytoplasm]. Transport of Ammonium ion (EC 3.2.1.18), no gene assigned.
- NMN [extracellular] => NMN [cytoplasm]. NMN permease, encoded by BQ9859_RS11810.
- O2 [extracellular] => O2 [cytoplasm]. O2 transport in via diffusion, no gene assigned.
- proton [extracellular] + octadecanoate (n-C18:0) [extracellular] => proton [cytoplasm] + octadecanoate (n-C18:0) [cytoplasm]. Octadecanoate transport via proton symport, no gene assigned.
- ATP [cytoplasm] + Water [cytoplasm] + Lead [cytoplasm] => ADP [cytoplasm] + proton [cytoplasm] + Lead [extracellular] + hydrogenphosphate [cytoplasm]. Lead (Pb+2) ABC transporter, encoded by BQ9859_RS09675 or BQ9859_RS09055 or BQ9859_RS09600 or BQ9859_RS09680.
- proton [extracellular] + L-phenylalanine [extracellular] <=> proton [cytoplasm] + L-phenylalanine [cytoplasm]. L-phenylalanine reversible transport via proton symport, no gene assigned.
- ATP [cytoplasm] + Water [cytoplasm] + hydrogenphosphate [extracellular] => ADP [cytoplasm] + proton [cytoplasm] + 2 hydrogenphosphate [cytoplasm]. phosphate transport via ABC system (EC 3.6.3.27), encoded by BQ9859_RS02540 and BQ9859_RS02535 and BQ9859_RS02545 and BQ9859_RS02550.
- 3 Sodium [extracellular] + hydrogenphosphate [extracellular] => 3 Sodium [cytoplasm] + hydrogenphosphate [cytoplasm]. PIt7ir, encoded by BQ9859_RS01195 or BQ9859_RS10640 or BQ9859_RS01180.
- ATP [cytoplasm] + Water [cytoplasm] + (R)-Pantothenate [extracellular] => ADP [cytoplasm] + proton [cytoplasm] + hydrogenphosphate [cytoplasm] + (R)-Pantothenate [cytoplasm]. Pantothenate transport via ECF transporter, no gene assigned.
- proton [extracellular] + Phenylpropanoate [extracellular] <=> proton [cytoplasm] + Phenylpropanoate [cytoplasm]. 3-phenylpropionate transport via proton symport, reversible, encoded by BQ9859_RS02705.
- ATP [cytoplasm] + Water [cytoplasm] + Putrescine [extracellular] => ADP [cytoplasm] + proton [cytoplasm] + hydrogenphosphate [cytoplasm] + Putrescine [cytoplasm]. Putrescine-ABC transport (EC 3.6.3.31), encoded by (BQ9859_RS04055 or BQ9859_RS07080) and unknown genes and BQ9859_RS04050.
- proton [extracellular] + Riboflavin [extracellular] <=> proton [cytoplasm] + Riboflavin [cytoplasm]. riboflavin transport in via proton symport reversible, encoded by BQ9859_RS06105 or BQ9859_RS08755.
- Phosphoenolpyruvate [cytoplasm] + Salicin [extracellular] => Pyruvate [cytoplasm] + Salicin 6-phosphate [cytoplasm]. salicin transport via PEP:Pyr PTS, encoded by (BQ9859_RS01720 or BQ9859_RS01235 or BQ9859_RS06115 or BQ9859_RS04205 or BQ9859_RS06125) and unknown gene and (BQ9859_RS06115 or BQ9859_RS04205 or BQ9859_RS01720 or BQ9859_RS01235 or BQ9859_RS06125) and (BQ9859_RS06125 or BQ9859_RS04205 or BQ9859_RS06115 or BQ9859_RS01235 or BQ9859_RS01720) and BQ9859_RS11200.
- Phosphoenolpyruvate [cytoplasm] + D-glucitol [extracellular] => Pyruvate [cytoplasm] + D-Sorbitol 6-phosphate [cytoplasm]. D sorbitol transport via PEPPyr PTS, encoded by unknown genes and BQ9859_RS11200 and unknown gene.
- ATP [cytoplasm] + Water [cytoplasm] + Siroheme [extracellular] => ADP [cytoplasm] + proton [cytoplasm] + hydrogenphosphate [cytoplasm] + Siroheme [cytoplasm]. Siroheme transport via ABC system, no gene assigned.
- proton [extracellular] + sulfate [extracellular] <=> proton [cytoplasm] + sulfate [cytoplasm]. sulfate transport in via proton symport, no gene assigned.
- ATP [cytoplasm] + Water [cytoplasm] + Spermidine [extracellular] => ADP [cytoplasm] + proton [cytoplasm] + hydrogenphosphate [cytoplasm] + Spermidine [cytoplasm]. spermidine transport via ABC system (EC 3.6.3.31), encoded by unknown genes and BQ9859_RS04050 and unknown gene and (BQ9859_RS04055 or BQ9859_RS07080) and unknown genes.
- Succinate [cytoplasm] <=> Succinate [extracellular]. Succinate transport via diffusion, no gene assigned.
- Phosphoenolpyruvate [cytoplasm] + Sucrose [extracellular] => Pyruvate [cytoplasm] + Sucrose 6-phosphate [cytoplasm]. sucrose transport via PEP:Pyr PTS (EC 2.7.1.69), encoded by BQ9859_RS03985 and unknown gene and BQ9859_RS11200 and BQ9859_RS03985.
- ATP [cytoplasm] + Water [cytoplasm] + D-tagatose [extracellular] => ADP [cytoplasm] + proton [cytoplasm] + hydrogenphosphate [cytoplasm] + D-tagatose [cytoplasm]. D-Tagatose transport via ABC system, no gene assigned.
- proton [extracellular] + Thymidine [extracellular] <=> proton [cytoplasm] + Thymidine [cytoplasm]. Thymidine Transport in via Proton Symport Reversible, no gene assigned.
- proton [cytoplasm] + Thiamin [extracellular] <=> proton [extracellular] + Thiamin [cytoplasm]. Thiamine Transport in via Proton Antiport, no gene assigned.
- Phosphoenolpyruvate [cytoplasm] + Trehalose [extracellular] => Pyruvate [cytoplasm] + alpha,alpha-Trehalose 6-phosphate [cytoplasm]. trehalose transport via PEP:Pyr PTS (EC 2.7.1.69), encoded by BQ9859_RS11200 and BQ9859_RS08275 and unknown gene and BQ9859_RS08275.
- proton [extracellular] + L-tryptophan [extracellular] <=> proton [cytoplasm] + L-tryptophan [cytoplasm]. L-tryptophan reversible transport via proton symport, no gene assigned.
- proton [extracellular] + L-tyrosine [extracellular] <=> proton [cytoplasm] + L-tyrosine [cytoplasm]. L-tyrosine reversible transport via proton symport, no gene assigned.
- ATP [cytoplasm] + Water [cytoplasm] + L-valine [extracellular] => ADP [cytoplasm] + proton [cytoplasm] + hydrogenphosphate [cytoplasm] + L-valine [cytoplasm]. L-valine transport via ABC system, encoded by BQ9859_RS01930 or BQ9859_RS01910 or BQ9859_RS01920 or BQ9859_RS01925 or BQ9859_RS01915.
- proton [extracellular] + L-valine [extracellular] <=> proton [cytoplasm] + L-valine [cytoplasm]. L-valine reversible transport via proton symport, encoded by BQ9859_RS11715.
- L-arginine [extracellular] + Ornithine [cytoplasm] <=> L-arginine [cytoplasm] + Ornithine [extracellular]. Y+Lat2 Utilized Transport, encoded by BQ9859_RS10160 or BQ9859_RS03245.
- Chloride [extracellular] <=> Chloride [cytoplasm]. Major Facilitator(MFS) TCDB:2.A.1.14.6, no gene assigned.
- ATP [cytoplasm] + Cu2+ [extracellular] + Water [cytoplasm] => ADP [cytoplasm] + Cu2+ [cytoplasm] + proton [cytoplasm] + hydrogenphosphate [cytoplasm]. Copper transport via ABC system (EC 3.6.3.4), encoded by BQ9859_RS09675 or BQ9859_RS09055 or BQ9859_RS09600 or BQ9859_RS09680.
- ATP [cytoplasm] + Cu2+ [cytoplasm] + Water [cytoplasm] => ADP [cytoplasm] + Cu2+ [extracellular] + proton [cytoplasm] + hydrogenphosphate [cytoplasm]. Copper export via ATPase (EC 3.6.3, 3.6.3.4), encoded by BQ9859_RS09055 or BQ9859_RS09675 or BQ9859_RS09600 or BQ9859_RS09680.
- potassium [extracellular] <=> potassium [cytoplasm]. potassium transport via uniport reversible (facilitated diffusion), no gene assigned.
- proton [extracellular] + potassium [cytoplasm] => proton [cytoplasm] + potassium [extracellular]. potassium proton antiporter irreversible, encoded by BQ9859_RS02430 or BQ9859_RS08780 or BQ9859_RS08775 or BQ9859_RS02435.
- proton [extracellular] + potassium [extracellular] + Zinc [cytoplasm] <=> proton [cytoplasm] + potassium [cytoplasm] + Zinc [extracellular]. Zinc transport out via antiport, no gene assigned.
- ATP [cytoplasm] + Water [cytoplasm] + magnesium [extracellular] => ADP [cytoplasm] + proton [cytoplasm] + magnesium [cytoplasm] + hydrogenphosphate [cytoplasm]. magnesium transport via ABC system (EC 3.6.3.2), no gene assigned.
- magnesium [cytoplasm] <=> magnesium [extracellular]. magnesium transport in/out via permease (no H+), encoded by BQ9859_RS11675.

Genes: BQ9859_RS11200, BQ9859_RS01955, BQ9859_RS01945, BQ9859_RS01950, BQ9859_RS01960, BQ9859_RS10055, BQ9859_RS06125, BQ9859_RS04205, BQ9859_RS06115, BQ9859_RS01235, BQ9859_RS01720, BQ9859_RS11625, BQ9859_RS08825, BQ9859_RS09675, BQ9859_RS09055, BQ9859_RS09600, BQ9859_RS09680, BQ9859_RS06595, BQ9859_RS06160, BQ9859_RS03420, BQ9859_RS11530, BQ9859_RS11515, BQ9859_RS03415, BQ9859_RS11525, BQ9859_RS06585, BQ9859_RS06155, BQ9859_RS11675, BQ9859_RS06180, BQ9859_RS07420, BQ9859_RS06185, BQ9859_RS07425, BQ9859_RS07955, BQ9859_RS08185, BQ9859_RS03485, BQ9859_RS03650, BQ9859_RS03655, BQ9859_RS03660, BQ9859_RS07550, BQ9859_RS07465, BQ9859_RS01650, BQ9859_RS07820, BQ9859_RS10290, BQ9859_RS11620, BQ9859_RS01930, BQ9859_RS01910, BQ9859_RS01920, BQ9859_RS01925, BQ9859_RS01915, BQ9859_RS11715, BQ9859_RS02430, BQ9859_RS08780, BQ9859_RS08775, BQ9859_RS02435, BQ9859_RS12130, BQ9859_RS11395, BQ9859_RS10210, BQ9859_RS08700, BQ9859_RS10220, BQ9859_RS03560, BQ9859_RS11855, BQ9859_RS08725, BQ9859_RS10195, BQ9859_RS10185, BQ9859_RS08715, BQ9859_RS12180, BQ9859_RS08705, BQ9859_RS10470, BQ9859_RS10465, BQ9859_RS11810, BQ9859_RS02540, BQ9859_RS02535, BQ9859_RS02545, BQ9859_RS02550, BQ9859_RS01195, BQ9859_RS10640, BQ9859_RS01180, BQ9859_RS02705, BQ9859_RS04055, BQ9859_RS07080, BQ9859_RS04050, BQ9859_RS06105, BQ9859_RS08755, BQ9859_RS03985, BQ9859_RS08275, BQ9859_RS10160, BQ9859_RS03245